Pathway: Nucleotide excision repair - Brucella intermedia
KEGG pathway oin03420
Organism: Brucella intermedia (Prokaryotes > Bacteria > Alphaproteobacteria > Brucella)
Genes are placed on KEGG's reference pathway by orthology. The organism may not use every step.
Class: Genetic Information Processing > Replication and repair

[Genes]
- mfd (IAR37_18065): transcription-repair coupling factor [K03723; EC 5.6.2.4]
- uvrA (IAR37_08800): excinuclease ABC subunit UvrA [K03701]
- uvrB (IAR37_11435): excinuclease ABC subunit UvrB [K03702]
- uvrC (IAR37_06615): excinuclease ABC subunit UvrC [K03703]
- IAR37_10890: UvrD-helicase domain-containing protein [K03657; EC 5.6.2.4]
- polA (IAR37_03375): DNA polymerase I [K02335; EC 2.7.7.7]
- ligA (IAR37_10940): NAD-dependent DNA ligase LigA [K01972; EC 6.5.1.2]
